Pyridoxal 5'-phosphate salvage in Streptomyces odorifer

Class: Cofactor metabolism. Proteins placed by automatic annotation (unreviewed entries).

Sub-pathway: pyridoxal 5'-phosphate from pyridoxine 5'-phosphate
Step 1 of 1: pyridoxal 5'-phosphate synthase (EC 1.4.3.5). Genes: pdxH (G6W59_28020, A0A7Y6KJP0)
  pyridoxine 5'-phosphate + O2 = pyridoxal 5'-phosphate + H2O2 [RHEA:15149]
  pyridoxamine 5'-phosphate + O2 + H2O = pyridoxal 5'-phosphate + H2O2 + NH4(+) [RHEA:15817]
